Protoheme biosynthesis in Vibrio caribbeanicus ATCC BAA-2122

Class: Porphyrin-containing compound metabolism. Proteins placed by automatic annotation (unreviewed entries).

Sub-pathway: protoheme from protoporphyrin-IX
Step 1 of 1: protoporphyrin ferrochelatase (EC 4.98.1.1); coproporphyrin ferrochelatase (EC 4.99.1.9). Genes: hemH (VIBC2010_08962, E3BIE6)
  heme b + 2 H(+) = protoporphyrin IX + Fe(2+) [RHEA:22584]
  Fe-coproporphyrin III + 2 H(+) = coproporphyrin III + Fe(2+) [RHEA:49572]

Not placed at a step:
Other members. Genes: VIBC2010_05900 (E3BMN7)
